One subsystem of 419474.10 (emmamglass/ProbioticsAndWomensHealth), a genome-scale metabolic model of Brucella haematophila: 16 reactions and 43 genes.
The model file names no subsystems; reactions are grouped by the subsystem or pathway that their identifiers have in BiGG, VMH, KEGG or MetaCyc, so a group may be only a fragment of its pathway.
The model names genes by KEGG entries, such as oan:Oant_3018. These are probably homologs, not this organism's own genes.

reaction | equation | compartment | EC | gene rule | PMID
Phosphoribosyladenosine Triphosphate:Pyrophosphate Phosphoribosyltransferase | PRPP + ATP → Phosphoribosyl-ATP + PPi + H+ | cytosol | 2.4.2.17 | oan:Oant_3018 or bmf:BAB2_0183 | -
Phosphoribosyl-Atp Pyrophosphatase | H2O + Phosphoribosyl-ATP → Phosphoribosyl-AMP + PPi + 2 H+ | cytosol | 3.6.1.31 | bmel:DK63_1453 or psl:Psta_2019 or vff:VITFI_CDS0187 | -
1-(5-phospho-D-ribosyl)-AMP 1,6-hydrolase | H2O + Phosphoribosyl-AMP ⇌ phosphoribosylformiminoaicar-phosphate | cytosol | 3.5.4.19 | ops:A8A54_04960 or psl:Psta_2019 or vff:VITFI_CDS0187 | -
1-(5-Phosphoribosyl)-5-[(5-Phosphoribosylamino)Methylideneamino]Imidazole-4-Carboxamide Ketol-Isomerase | phosphoribosylformiminoaicar-phosphate ⇌ phosphoribulosylformimino-AICAR-phosphate | cytosol | 5.3.1.16 | oan:Oant_0835 or kna:B0W47_06605 or phr:C6569_19325 | -
GLUTAMIDOTRANS-RXN | L-Glutamine + phosphoribulosylformimino-AICAR-phosphate → L-Glutamate + H+ + D-erythro-imidazol-glycerol-phosphate + AICAR | cytosol | 2.4.2.-, 4.1.3.-, 4.3.2.10 | ops:A8A54_17540 or och:CES85_2607 or rsy:RSUY_05230 | -
5-Amino-2-oxopentanoate:2-oxoglutarate aminotransferase | L-Glutamate + imidazole acetol-phosphate ⇌ L-histidinol-phosphate + 2-Oxoglutarate | cytosol | 2.6.1.9 | oan:Oant_2648 or oan:Oant_0993 or oan:Oant_3575 | -
N-Formyl-L-glutamate amidohydrolase | N-Formyl-L-glutamate + H2O ⇌ L-Glutamate + Formate | cytosol | 3.5.1.68 | ajs:Ajs_0856 or bmel:DK63_2873 or rle:RL4092 or reu:Reut_A3358 or lyj:FKV23_05440 | -
D-erythro-1-(Imidazol-4-yl)glycerol 3-phosphate hydro-lyase | D-erythro-imidazol-glycerol-phosphate → imidazole acetol-phosphate + H2O | cytosol | 4.2.1.19 | oan:Oant_0838 | -
4-imidazolone-5-propanoate amidohydrolase | 4-Imidazolone-5-propanoate + H2O → N-Formimino-L-glutamate | cytosol | 3.5.2.7 | psuf:A1sIA56_03760 or oan:Oant_1436 or rjg:CCGE525_20770 or mmaa:FR932_09415 or ful:C4N20_09685 | -
N-Formimino-L-glutamate iminohydrolase | H2O + N-Formimino-L-glutamate ⇌ N-Formyl-L-glutamate + NH3 | cytosol | 3.5.3.13 | oan:Oant_1437 or mno:Mnod_1040 | -
Imidazole acetaldehyde:NAD+ oxidoreductase | Imidazole acetaldehyde + H2O + NAD ⇌ 4-Imidazoleacetate + NADH + 2 H+ | cytosol | 1.2.1.3 | bxe:Bxe_A0172 or oan:Oant_3782 or ctt:CtCNB1_3907 or oan:Oant_1459 or tpro:Ga0080559_TMP4188 or oan:Oant_1286 | -
4,5-Dihydro-4-oxo-5-imidazolepropanoate hydro-lyase | 4-Imidazolone-5-propanoate ⇌ H2O + Urocanate | cytosol | 4.2.1.49 | rsa:RSal33209_1322 or bov:BOV_A0874 | -
Histidinol dehydrogenase | L-Histidinol + NAD ⇌ NADH + H+ + L-Histidinal | cytosol | 1.1.1.23 | oan:Oant_3581 or bcv:Bcav_2396 or oan:Oant_0326 | -
Histidinal dehydrogenase | L-Histidinal + H2O + NAD ⇌ NADH + 2 H+ + L-Histidine | cytosol | 1.1.1.23 | oan:Oant_3581 or bcv:Bcav_2396 or oan:Oant_0326 | -
L-Histidine Ammonia-Lyase (Urocanate-Forming) | L-Histidine → Urocanate + NH3 | cytosol | 4.3.1.3 | oan:Oant_1435 or cof:FOZ74_06770 | -
N-Methylhistamine:Oxygen Oxidoreductase (Deaminating) (Copper-Containing) | 3-Methylhistamine + H2O + O2 → Methylimidazoleacetaldehyde + NH3 + H2O2 | cytosol | 1.4.3.4 | exm:U719_08310 or sme:SM_b21110 | -

Genes: oan:Oant_3018, bmf:BAB2_0183, psuf:A1sIA56_03760, oan:Oant_1436, rjg:CCGE525_20770, mmaa:FR932_09415, ful:C4N20_09685, oan:Oant_0838, oan:Oant_0835, kna:B0W47_06605, phr:C6569_19325, oan:Oant_2648, oan:Oant_0993, oan:Oant_3575, bxe:Bxe_A0172, oan:Oant_3782, ctt:CtCNB1_3907, oan:Oant_1459, tpro:Ga0080559_TMP4188, oan:Oant_1286, oan:Oant_1437, mno:Mnod_1040, bmel:DK63_1453, psl:Psta_2019, vff:VITFI_CDS0187, oan:Oant_1435, cof:FOZ74_06770, rsa:RSal33209_1322, bov:BOV_A0874, ajs:Ajs_0856, bmel:DK63_2873, rle:RL4092, reu:Reut_A3358, lyj:FKV23_05440, ops:A8A54_04960, ops:A8A54_17540, och:CES85_2607, rsy:RSUY_05230, oan:Oant_3581, bcv:Bcav_2396, oan:Oant_0326, exm:U719_08310, sme:SM_b21110

Subsystem: Histidine metabolism